A KEGG organism pathway
Organism: Vescimonas fastidiosa (Prokaryotes > Bacteria > Clostridia > Vescimonas)
Genes are placed on KEGG's reference pathway by orthology. The organism may not use every step.

## Genes
* rpoB (MM35RIKEN_19640): DNA-directed RNA polymerase subunit beta [K03043; EC 2.7.7.6]
* rpoC (MM35RIKEN_19630): DNA-directed RNA polymerase subunit beta' [K03046; EC 2.7.7.6]
* rpoA (MM35RIKEN_19280): DNA-directed RNA polymerase subunit alpha [K03040; EC 2.7.7.6]
* MM35RIKEN_05390: hypothetical protein [K03060; EC 2.7.7.6]

The pathway described above: RNA polymerase - Vescimonas fastidiosa
KEGG pathway vfa03020
Class: Genetic Information Processing > Transcription
